Pathway: Valine, leucine and isoleucine biosynthesis - Musicola paradisiaca
KEGG pathway dda00290
Organism: Musicola paradisiaca (Prokaryotes > Bacteria > Enterobacteria > Musicola)
Genes are placed on KEGG's reference pathway by orthology. The organism may not use every step.
Class: Metabolism > Amino acid metabolism

## Valine/isoleucine biosynthesis, pyruvate => valine / 2-oxobutanoate => isoleucine (module M00019, complete in this genome)
1) Pyruvate => (S)-2-Acetolactate. (S)-2-Acetolactate + CO2 <=> 2 Pyruvate (R00226, EC 2.2.1.6). Catalysed by acetolactate synthase I/II/III large subunit: Dd703_0620, Dd703_0634, Dd703_3317, Dd703_3776; acetolactate synthase I/III small subunit: Dd703_0619, Dd703_0635; acetolactate synthase II small subunit: Dd703_3775.
2) (S)-2-Acetolactate <=> 3-Hydroxy-3-methyl-2-oxobutanoic acid (R05071, EC 1.1.1.86). Catalysed by ketol-acid reductoisomerase: Dd703_3768.
3) 3-Hydroxy-3-methyl-2-oxobutanoic acid <=> (R)-2,3-Dihydroxy-3-methylbutanoate. (R)-2,3-Dihydroxy-3-methylbutanoate + NADP+ <=> 3-Hydroxy-3-methyl-2-oxobutanoic acid + NADPH + H+ (R04440, EC 1.1.1.86). Catalysed by ketol-acid reductoisomerase: Dd703_3768.
Alternative to steps 2-3: (S)-2-Acetolactate => (R)-2,3-Dihydroxy-3-methylbutanoate. (R)-2,3-Dihydroxy-3-methylbutanoate + NADP+ <=> (S)-2-Acetolactate + NADPH + H+ (R04439, EC 1.1.1.86). Catalysed by ketol-acid reductoisomerase: Dd703_3768.
4) (R)-2,3-Dihydroxy-3-methylbutanoate => 3-Methyl-2-oxobutanoic acid. (R)-2,3-Dihydroxy-3-methylbutanoate <=> 3-Methyl-2-oxobutanoic acid + H2O (R04441, EC 4.2.1.9). Catalysed by dihydroxy-acid dehydratase: Dd703_3773.
5) 3-Methyl-2-oxobutanoic acid => L-Valine. L-Valine + 2-Oxoglutarate <=> 3-Methyl-2-oxobutanoic acid + L-Glutamate (R01214, EC 2.6.1.42). Catalysed by branched-chain amino acid aminotransferase: Dd703_3774.
6) New starting compound: 2-Oxobutanoate => (S)-2-Aceto-2-hydroxybutanoate. Pyruvate + 2-Oxobutanoate <=> (S)-2-Aceto-2-hydroxybutanoate + CO2 (R08648, EC 2.2.1.6). Catalysed by acetolactate synthase I/II/III large subunit: Dd703_0620, Dd703_0634, Dd703_3317, Dd703_3776; acetolactate synthase I/III small subunit: Dd703_0619, Dd703_0635; acetolactate synthase II small subunit: Dd703_3775.
7) (S)-2-Aceto-2-hydroxybutanoate <=> (R)-3-Hydroxy-3-methyl-2-oxopentanoate (R05069, EC 1.1.1.86). Catalysed by ketol-acid reductoisomerase: Dd703_3768.
8) (R)-3-Hydroxy-3-methyl-2-oxopentanoate <=> (R)-2,3-Dihydroxy-3-methylpentanoate. (R)-2,3-Dihydroxy-3-methylpentanoate + NADP+ <=> (R)-3-Hydroxy-3-methyl-2-oxopentanoate + NADPH + H+ (R05068, EC 1.1.1.86). Catalysed by ketol-acid reductoisomerase: Dd703_3768.
9) (R)-2,3-Dihydroxy-3-methylpentanoate => (S)-3-Methyl-2-oxopentanoic acid. (R)-2,3-Dihydroxy-3-methylpentanoate <=> (S)-3-Methyl-2-oxopentanoic acid + H2O (R05070, EC 4.2.1.9). Catalysed by dihydroxy-acid dehydratase: Dd703_3773.
10) (S)-3-Methyl-2-oxopentanoic acid => L-Isoleucine. L-Isoleucine + 2-Oxoglutarate <=> (S)-3-Methyl-2-oxopentanoic acid + L-Glutamate (R02199, EC 2.6.1.42). Catalysed by branched-chain amino acid aminotransferase: Dd703_3774.

## Leucine biosynthesis, 2-oxoisovalerate => 2-oxoisocaproate (module M00432, complete in this genome)
1) 3-Methyl-2-oxobutanoic acid + Acetyl-CoA => alpha-Isopropylmalate. alpha-Isopropylmalate + CoA <=> Acetyl-CoA + 3-Methyl-2-oxobutanoic acid + H2O (R01213, EC 2.3.3.13). Catalysed by 2-isopropylmalate synthase: Dd703_0632, Dd703_1292.
2) alpha-Isopropylmalate <=> (2R,3S)-3-Isopropylmalate. alpha-Isopropylmalate <=> 2-Isopropylmaleate + H2O (R03968, EC 4.2.1.33). Catalysed by 3-isopropylmalate/(R)-2-methylmalate dehydratase large subunit: Dd703_0630, Dd703_1455; 3-isopropylmalate/(R)-2-methylmalate dehydratase small subunit: Dd703_0629. Then: (2R,3S)-3-Isopropylmalate <=> 2-Isopropylmaleate + H2O (R04001, EC 4.2.1.33). Catalysed by 3-isopropylmalate/(R)-2-methylmalate dehydratase large subunit: Dd703_0630, Dd703_1455; 3-isopropylmalate/(R)-2-methylmalate dehydratase small subunit: Dd703_0629.
3) (2R,3S)-3-Isopropylmalate => 4-Methyl-2-oxopentanoate. (2R,3S)-3-Isopropylmalate + NAD+ <=> (2S)-2-Isopropyl-3-oxosuccinate + NADH + H+ (R04426, EC 1.1.1.85). Catalysed by 3-isopropylmalate dehydrogenase: Dd703_0631. Then: 4-Methyl-2-oxopentanoate + CO2 <=> (2S)-2-Isopropyl-3-oxosuccinate (R01652). Non-enzymatic.

## Isoleucine biosynthesis, pyruvate => 2-oxobutanoate (module M00535, partly present)
1) Pyruvate => (R)-2-Methylmalate. Reaction R07399. No gene is listed for this step.
2) (R)-2-Methylmalate => 2-Methylmaleate. (R)-2-Methylmalate <=> 2-Methylmaleate + H2O (R03896, EC 4.2.1.35). Catalysed by 3-isopropylmalate/(R)-2-methylmalate dehydratase large subunit: Dd703_0630, Dd703_1455; 3-isopropylmalate/(R)-2-methylmalate dehydratase small subunit: Dd703_0629.
3) 2-Methylmaleate => D-erythro-3-Methylmalate. 2-Methylmaleate + H2O <=> D-erythro-3-Methylmalate (R03898, EC 4.2.1.35). Catalysed by 3-isopropylmalate/(R)-2-methylmalate dehydratase large subunit: Dd703_0630, Dd703_1455; 3-isopropylmalate/(R)-2-methylmalate dehydratase small subunit: Dd703_0629.
4) D-erythro-3-Methylmalate => 2-Oxobutanoate. 2-Oxobutanoate + CO2 + NADH + H+ <=> D-erythro-3-Methylmalate + NAD+ (R00994, EC 1.1.1.85). Catalysed by 3-isopropylmalate dehydrogenase: Dd703_0631.

## Further reactions
L-Threonine => 2-Oxobutanoate. L-Threonine <=> 2-Oxobutanoate + Ammonia (R00996, EC 4.3.1.19). Catalysed by threonine dehydratase: Dd703_3772.
3-Methyl-2-oxobutanoic acid <=> L-Valine. L-Valine + Pyruvate <=> 3-Methyl-2-oxobutanoic acid + L-Alanine (R01215, EC 2.6.1.66). Catalysed by valine--pyruvate aminotransferase: Dd703_0050; alanine-synthesizing transaminase: Dd703_2553.
L-Leucine <=> 4-Methyl-2-oxopentanoate. L-Leucine + 2-Oxoglutarate <=> 4-Methyl-2-oxopentanoate + L-Glutamate (R01090, EC 2.6.1.42). Catalysed by branched-chain amino acid aminotransferase: Dd703_3774.

## Modules complete in this genome
Valine/isoleucine biosynthesis, pyruvate => valine / 2-oxobutanoate => isoleucine (M00019)
Isoleucine biosynthesis, threonine => 2-oxobutanoate => isoleucine (M00570)
Leucine biosynthesis, 2-oxoisovalerate => 2-oxoisocaproate (M00432)
